EMBL GEMs Rhizobium undicola ORS 992 ATCC 700741: Putative Transporters
Organism: Rhizobium undicola ORS 992 ATCC 700741
3 reactions and 1 gene.
The model file names no subsystems; reactions are grouped by the subsystem or pathway that their identifiers have in BiGG, VMH, KEGG or MetaCyc, so a group may be only a fragment of its pathway.

1. D-galactarte transport via proton symport, reversible (GALCTt2r)
   D-Galactarate [extracellular space] + H+ [extracellular space] <=> D-Galactarate [cytosol] + H+ [cytosol]

2. 3-hydroxycinnamic acid transport via proton symport, reversible (HCINNMt2r)
   3-hydroxycinnamic acid [extracellular space] + H+ [extracellular space] <=> 3-hydroxycinnamic acid [cytosol] + H+ [cytosol]
   Genes: WP_037067251.1

3. 3-(3-hydroxyphenyl)propionate transport via proton symport, reversible (HPPPNt2r)
   3-(3-hydroxy-phenyl)propionate [extracellular space] + H+ [extracellular space] <=> 3-(3-hydroxy-phenyl)propionate [cytosol] + H+ [cytosol]
   Genes: WP_037067251.1